Pathway: Carbon fixation pathways in prokaryotes - Bdellovibrio reynosensis
KEGG pathway brey00720
Organism: Bdellovibrio reynosensis (Prokaryotes > Bacteria > Bdellovibrionota > Bdellovibrio)
Genes are placed on KEGG's reference pathway by orthology. The organism may not use every step.
Only part of this genome's gene assignments is listed here.
Class: Metabolism > Energy metabolism

Carbon fixation is an important pathway for autotrophs living in various environments. Plants and cyanobacteria fix CO2 as organic compounds using solar energy mainly by the reductive pentose phosphate cycle (also called Calvin cycle, Calvin-Benson cycle, or Calvin-Benson-Bassham cycle). There are, at least, five additional carbon fixation pathways known to exist in autotrophic bacteria and archaea, which differ in reducing compounds, energy source, and oxygen sensitivity of enzymes. (i) The reductive citric acid cycle (Arnon-Buchanan cycle) is found in microaerophiles and anaerobes, such as green sulfur bacteria. In one complete turn of this cycle, four molecules of CO2 are fixed by the enzymes that are sensitive to oxygen, resulting in the production of one molecule of oxaloacetate, which is itself an intermediate of the cycle. (ii) The reductive acetyl-CoA pathway (Wood-Ljungdahl pathway) is found in strictly anaerobic bacteria and archaea (Proteobacteria, Planctomycetes, Spirochaetes, and Euryarchaeota), some of which are methane-forming. A bifunctional enzyme, carbon monoxide dehydrogenase/acetyl-CoA synthase, catalyzes the reactions from CO2 to CO and from CO2 to a methyl group, and then to generate acetyl-CoA. (iii) The 3-hydroxypropionate bicycle is found in some green non-sulphur bacteria of the family Chloroflexaceae. In one complete turn of this bicycle, three molecules of bicarbonate are converted into one molecule of pyruvate. In addition, this bicycle provides the secondary benefit of useful intermediates for biosynthesis: acetyl-CoA, glyoxylate, and succinyl-CoA. (iv) The hydroxypropionate-hydroxybutyrate cycle is found in aerobic Crenarchaeota, Acidianus, Metallosphaera, and Sulfolobales. Some of the intermediates and the carboxylation reactions are the same as in the 3-hydroxypropionate bicycle. One complete turn of this cycle generates two molecules of acetyl-CoA, one of which is reutilized in the the cycle and the other is removed for cell material biosynthesis. (v) The dicarboxylate-hydroxybutyrate cycle was named after its intermediates: succinate (a kind of dicarboxylate) and hydroxybutyrate. This cycle has been found only in Ignicoccus hospitals, a strictly anaerobic hyperthermophilic archaea. Recent genome study suggests that this cycle may exist in Desulfurococcales (to which Ignicoccus belongs) and Thermoproteales (a taxon close to the origin of archaea). The first half of the cycle, from acetyl-CoA to succinate-CoA, corresponds to the reductive citric acid cycle and the latter half of the cycle, from succinate-CoA to two molecules of acetyl-CoA, corresponds to the hydroxypropionate-hydroxybutyrate cycle.

Reductive citrate cycle (Arnon-Buchanan cycle) (module M00173, partly present):
(1) Acetyl-CoA => Pyruvate. Reaction R01196 or R10866.
(2) Pyruvate => Phosphoenolpyruvate. ATP + Pyruvate + Orthophosphate <=> AMP + Phosphoenolpyruvate + Diphosphate (R00206, EC 2.7.9.1). Catalysed by pyruvate, orthophosphate dikinase: ppdK (MNR06_07080).
(3) Phosphoenolpyruvate => Oxaloacetate. Orthophosphate + Oxaloacetate <=> H2O + Phosphoenolpyruvate + CO2 (R00345, EC 4.1.1.31). Catalysed by phosphoenolpyruvate carboxylase: MNR06_15115.
Alternative to steps 2-3: Pyruvate => Oxaloacetate. ATP + Pyruvate + HCO3- <=> ADP + Orthophosphate + Oxaloacetate (R00344, EC 6.4.1.1). Catalysed by pyruvate carboxylase subunit A: MNR06_13485.
(4) Oxaloacetate => (S)-Malate. (S)-Malate + NAD+ <=> Oxaloacetate + NADH + H+ (R00342, EC 1.1.1.37). Catalysed by malate dehydrogenase: mdh (MNR06_12340).
(5) (S)-Malate <=> Fumarate. (S)-Malate <=> Fumarate + H2O (R01082, EC 4.2.1.2). Catalysed by fumarate hydratase, class I: MNR06_02790; fumarate hydratase, class II: fumC (MNR06_06470).
(6) Fumarate <=> Succinate. Quinone + Succinate <=> Hydroquinone + Fumarate (R02164, EC 1.3.5.1). Catalysed by succinate dehydrogenase flavoprotein subunit: MNR06_11780; succinate dehydrogenase iron-sulfur subunit: MNR06_11775; succinate dehydrogenase cytochrome b subunit: MNR06_11785.
(7) Succinate => Succinyl-CoA. ATP + Succinate + CoA <=> ADP + Orthophosphate + Succinyl-CoA (R00405, EC 6.2.1.5). Catalysed by succinyl-CoA synthetase alpha subunit: sucD (MNR06_12330); succinyl-CoA synthetase beta subunit: sucC (MNR06_12335).
(8) Succinyl-CoA => 2-Oxoglutarate. Reaction R01197.
(9) 2-Oxoglutarate => Isocitrate. Isocitrate + NADP+ <=> 2-Oxoglutarate + CO2 + NADPH + H+ (R00267, EC 1.1.1.42). Catalysed by isocitrate dehydrogenase: MNR06_12900.
(10) Isocitrate => cis-Aconitate. Isocitrate <=> cis-Aconitate + H2O (R01900, EC 4.2.1.3). Catalysed by aconitate hydratase: MNR06_00335, acnA (MNR06_15240).
(11) cis-Aconitate => Citrate. Citrate <=> cis-Aconitate + H2O (R01325, EC 4.2.1.3). Catalysed by aconitate hydratase: MNR06_00335, acnA.
(12) Citrate => (3S)-Citryl-CoA. Reaction R01322.
(13) (3S)-Citryl-CoA => Oxaloacetate + Acetyl-CoA. Reaction R00354.

Further reactions:
Acetyl-CoA => Malonyl-CoA. ATP + Acetyl-CoA + HCO3- <=> ADP + Orthophosphate + Malonyl-CoA (R00742, EC 6.4.1.2). Catalysed by acetyl-CoA carboxylase, biotin carboxylase subunit: accC (MNR06_12150).
Acetoacetyl-CoA => Acetyl-CoA. 2 Acetyl-CoA <=> CoA + Acetoacetyl-CoA (R00238, EC 2.3.1.9). Catalysed by acetyl-CoA C-acetyltransferase: MNR06_03095, MNR06_05990.
10-Formyltetrahydrofolate => 5,10-Methenyltetrahydrofolate. 5,10-Methenyltetrahydrofolate + H2O <=> 10-Formyltetrahydrofolate + H+ (R01655, EC 3.5.4.9). Catalysed by methylenetetrahydrofolate dehydrogenase (NADP+) / methenyltetrahydrofolate cyclohydrolase: folD (MNR06_14790).
5,10-Methenyltetrahydrofolate => 5,10-Methylenetetrahydrofolate. 5,10-Methylenetetrahydrofolate + NADP+ <=> 5,10-Methenyltetrahydrofolate + NADPH (R01220, EC 1.5.1.5). Catalysed by methylenetetrahydrofolate dehydrogenase (NADP+) / methenyltetrahydrofolate cyclohydrolase: folD.
Acetate => Acetyl-CoA. ATP + Acetate + CoA <=> AMP + Diphosphate + Acetyl-CoA (R00235, EC 6.2.1.1). Catalysed by acetyl-CoA synthetase: acs (MNR06_06520), MNR06_09615.
